CDP-diacylglycerol biosynthesis in Didymella exigua CBS 183.55

Class: Phospholipid metabolism. Proteins placed by automatic annotation (unreviewed entries).

Sub-pathway: CDP-diacylglycerol from sn-glycerol 3-phosphate
Step 3 of 3: phosphatidate cytidylyltransferase (EC 2.7.7.41). Genes: M421DRAFT_186710 (A0A6A5RGN9)
  a 1,2-diacyl-sn-glycero-3-phosphate + CTP + H(+) = a CDP-1,2-diacyl-sn-glycerol + diphosphate [RHEA:16229]

Not placed at a step:
Other members. Genes: M421DRAFT_96706 (A0A6A5R4D3)
